# Pyrimidine metabolism - Pedobacter gandavensis
KEGG pathway pgj00240
Organism: Pedobacter gandavensis (Prokaryotes > Bacteria > Bacteroidota > Pedobacter)
The steps and any description are KEGG's general ones. This genome's genes are matched to them by orthology.
Class: Metabolism > Nucleotide metabolism

[Pyrimidine ribonucleotide biosynthesis, UMP => UDP/UTP,CDP/CTP (module M00052, complete in this genome)]
(1) UMP <=> UDP. ATP + UMP <=> ADP + UDP (R00158, EC 2.7.4.22). Catalysed by uridylate kinase: pyrH (QG516_15550).
(2) UDP <=> UTP. ATP + UDP <=> ADP + UTP (R00156, EC 2.7.4.6). Catalysed by nucleoside-diphosphate kinase: QG516_17225.
(3) UTP => CTP. ATP + UTP + Ammonia <=> ADP + Orthophosphate + CTP (R00571, EC 6.3.4.2). Catalysed by CTP synthase: QG516_07385. Alternatively: ATP + UTP + L-Glutamine + H2O <=> ADP + Orthophosphate + CTP + L-Glutamate (R00573, EC 6.3.4.2). Catalysed by CTP synthase: QG516_07385.
(4) CTP <=> CDP. ATP + CDP <=> ADP + CTP (R00570, EC 2.7.4.6). Catalysed by nucleoside-diphosphate kinase: QG516_17225.

[Deoxyribonucleotide biosynthesis, ADP/GDP/CDP/UDP => dATP/dGTP/dCTP/dUTP (module M00053, complete in this genome)]
(1) ADP => dADP. dADP + Thioredoxin disulfide + H2O <=> Thioredoxin + ADP (R02017, EC 1.17.4.1). Catalysed by ribonucleoside-diphosphate reductase alpha chain: QG516_17835, nrdE (QG516_24095); ribonucleoside-diphosphate reductase beta chain: QG516_17830, nrdF (QG516_24100).
(2) dADP => dATP. ATP + dADP <=> ADP + dATP (R01137, EC 2.7.4.6). Catalysed by nucleoside-diphosphate kinase: QG516_17225.
(3) New starting compound: GDP => dGDP. dGDP + Thioredoxin disulfide + H2O <=> GDP + Thioredoxin (R02019, EC 1.17.4.1). Catalysed by ribonucleoside-diphosphate reductase alpha chain: QG516_17835, nrdE; ribonucleoside-diphosphate reductase beta chain: QG516_17830, nrdF.
(4) dGDP => dGTP. ATP + dGDP <=> ADP + dGTP (R01857, EC 2.7.4.6). Catalysed by nucleoside-diphosphate kinase: QG516_17225.
(5) New starting compound: CDP => dCDP. dCDP + Thioredoxin disulfide + H2O <=> Thioredoxin + CDP (R02024, EC 1.17.4.1). Catalysed by ribonucleoside-diphosphate reductase alpha chain: QG516_17835, nrdE; ribonucleoside-diphosphate reductase beta chain: QG516_17830, nrdF.
(6) dCDP <=> dCTP. ATP + dCDP <=> ADP + dCTP (R02326, EC 2.7.4.6). Catalysed by nucleoside-diphosphate kinase: QG516_17225.
(7) New starting compound: UDP => dUDP. dUDP + Thioredoxin disulfide + H2O <=> Thioredoxin + UDP (R02018, EC 1.17.4.1). Catalysed by ribonucleoside-diphosphate reductase alpha chain: QG516_17835, nrdE; ribonucleoside-diphosphate reductase beta chain: QG516_17830, nrdF.
(8) dUDP <=> dUTP. ATP + dUDP <=> ADP + dUTP (R02331, EC 2.7.4.6). Catalysed by nucleoside-diphosphate kinase: QG516_17225.

[De novo pyrimidine biosynthesis, glutamine (+ PRPP) => UMP (module M00051, partly present)]
(1) L-Glutamine => Carbamoyl phosphate. 2 ATP + L-Glutamine + HCO3- + H2O <=> 2 ADP + Orthophosphate + L-Glutamate + Carbamoyl phosphate (R00575, EC 6.3.5.5). Catalysed by carbamoyl-phosphate synthase large subunit: carB (QG516_15600); carbamoyl-phosphate synthase small subunit: carA (QG516_17895).
(2) Carbamoyl phosphate => N-Carbamoyl-L-aspartate. Carbamoyl phosphate + L-Aspartate <=> Orthophosphate + N-Carbamoyl-L-aspartate (R01397, EC 2.1.3.2). Catalysed by aspartate carbamoyltransferase catalytic subunit: QG516_19225.
(3) N-Carbamoyl-L-aspartate <=> (S)-Dihydroorotate. (S)-Dihydroorotate + H2O <=> N-Carbamoyl-L-aspartate (R01993, EC 3.5.2.3). Catalysed by dihydroorotase: QG516_09565, QG516_09790.
(4) (S)-Dihydroorotate <=> Orotate. (S)-Dihydroorotate + Quinone <=> Orotate + Hydroquinone (R01868, EC 1.3.5.2). Catalysed by dihydroorotate dehydrogenase: QG516_19735.
(5) Orotate + 5-Phospho-alpha-D-ribose 1-diphosphate <=> Orotidine 5'-phosphate. Orotidine 5'-phosphate + Diphosphate <=> Orotate + 5-Phospho-alpha-D-ribose 1-diphosphate (R01870, EC 2.4.2.10). Catalysed by orotate phosphoribosyltransferase: pyrE (QG516_20575).
(6) Orotidine 5'-phosphate => UMP. Orotidine 5'-phosphate <=> UMP + CO2 (R00965, EC 4.1.1.23). Catalysed by orotidine-5'-phosphate decarboxylase: pyrF (QG516_08920).

[Pyrimidine deoxyribonucleotide biosynthesis, UDP => dTTP (module M00938, partly present)]
(1) UDP => dUDP. Reaction R02018 (QG516_17835, nrdE, QG516_17830, nrdF), as in step 7 of module M00053.
(2) dUDP <=> dUTP. Reaction R02331 (QG516_17225), as in step 8 of module M00053.
(3) dUTP => dUMP. dUTP + H2O <=> dUMP + Diphosphate (R02100, EC 3.6.1.23). Catalysed by dUTP diphosphatase: dut (QG516_12955).
(4) dUMP => dTMP. dUMP + 5,10-Methylenetetrahydrofolate <=> Dihydrofolate + dTMP (R02101, EC 2.1.1.45). Catalysed by thymidylate synthase: QG516_20195.
(5) dTMP => dTDP. Reaction R02094. No gene is listed for this step.
(6) dTDP <=> dTTP. ATP + dTDP <=> ADP + dTTP (R02093, EC 2.7.4.6). Catalysed by nucleoside-diphosphate kinase: QG516_17225.

[Further reactions]
- 3-Oxopropanoate => 3-Hydroxypropanoate. 3-Hydroxypropanoate + NADP+ <=> 3-Oxopropanoate + NADPH + H+ (R09289, EC 1.1.1.-). Catalysed by 3-hydroxy acid dehydrogenase / malonic semialdehyde reductase: QG516_18605.
- Uracil => UMP. UMP + Diphosphate <=> Uracil + 5-Phospho-alpha-D-ribose 1-diphosphate (R00966, EC 2.4.2.9). Catalysed by uracil phosphoribosyltransferase: upp (QG516_13460); pyrimidine operon attenuation protein / uracil phosphoribosyltransferase: QG516_11795, pyrR (QG516_19230).
- UMP => Uridine. UMP + H2O <=> Uridine + Orthophosphate (R00963, EC 3.1.3.5). Catalysed by 5'-nucleotidase: QG516_00530, QG516_01565, QG516_06400; 5'/3'-nucleotidase: surE (QG516_11345).
- Uridine => UMP. ATP + Uridine <=> ADP + UMP (R00964, EC 2.7.1.48). Catalysed by uridine kinase: QG516_08020.
- Uridine => UMP. UTP + Uridine <=> UDP + UMP (R00967). Catalysed by uridine kinase: QG516_08020.
- Uridine => UMP. GTP + Uridine <=> GDP + UMP (R00968, EC 2.7.1.48). Catalysed by uridine kinase: QG516_08020.
- Uridine => UMP. ITP + Uridine <=> IDP + UMP (R00970). Catalysed by uridine kinase: QG516_08020.
- Uridine <=> Uracil. Uridine + Orthophosphate <=> Uracil + alpha-D-Ribose 1-phosphate (R01876, EC 2.4.2.2, 2.4.2.3). Catalysed by uridine phosphorylase: QG516_00550; purine/pyrimidine-nucleoside phosphorylase: QG516_19865.
- Uridine => UMP. dGTP + Uridine <=> dGDP + UMP (R01880). Catalysed by uridine kinase: QG516_08020.
- Uridine => UMP. dTTP + Uridine <=> dTDP + UMP (R02097). Catalysed by uridine kinase: QG516_08020.
- Uridine => UMP. dCTP + Uridine <=> dCDP + UMP (R02327). Catalysed by uridine kinase: QG516_08020.
- Uridine => UMP. dUTP + Uridine <=> dUDP + UMP (R02332). Catalysed by uridine kinase: QG516_08020.
- dUMP => Deoxyuridine. dUMP + H2O <=> Deoxyuridine + Orthophosphate (R02102, EC 3.1.3.5). Catalysed by 5'-nucleotidase: QG516_00530, QG516_01565, QG516_06400; 5'/3'-nucleotidase: surE.
- Deoxyuridine => dUMP. ATP + Deoxyuridine <=> ADP + dUMP (R02099, EC 2.7.1.21). Catalysed by thymidine kinase: QG516_18195.
- Deoxyuridine <=> Uracil. Deoxyuridine + Orthophosphate <=> Uracil + 2-Deoxy-D-ribose 1-phosphate (R02484, EC 2.4.2.3). Catalysed by uridine phosphorylase: QG516_00550.
- dTMP => Thymidine. dTMP + H2O <=> Thymidine + Orthophosphate (R01569, EC 3.1.3.5). Catalysed by 5'-nucleotidase: QG516_00530, QG516_01565, QG516_06400; 5'/3'-nucleotidase: surE.
- Thymidine => dTMP. ATP + Thymidine <=> ADP + dTMP (R01567, EC 2.7.1.21). Catalysed by thymidine kinase: QG516_18195.
- Thymidine <=> Thymine + 2-Deoxy-D-ribose 1-phosphate. Thymidine + Orthophosphate <=> Thymine + 2-Deoxy-D-ribose 1-phosphate (R01570, EC 2.4.2.2). Catalysed by purine/pyrimidine-nucleoside phosphorylase: QG516_19865.
- dTTP => dTMP. dTTP + H2O <=> dTMP + Diphosphate (R11323, EC 3.6.1.-). Catalysed by nucleoside triphosphate pyrophosphatase: QG516_09685.
- UTP => UMP. UTP + H2O <=> UMP + Diphosphate (R00662, EC 3.6.1.-). Catalysed by nucleoside triphosphate pyrophosphatase: QG516_09685.
- CTP => CMP. CTP + H2O <=> CMP + Diphosphate (R00515, EC 3.6.1.-). Catalysed by nucleoside triphosphate pyrophosphatase: QG516_09685.
- Cytosine <=> Cytidine. Cytidine + Orthophosphate <=> Cytosine + alpha-D-Ribose 1-phosphate (R02296, EC 2.4.2.2). Catalysed by purine/pyrimidine-nucleoside phosphorylase: QG516_19865.
- Cytidine => CMP. ATP + Cytidine <=> ADP + CMP (R00513, EC 2.7.1.48). Catalysed by uridine kinase: QG516_08020.
- CMP => Cytidine. CMP + H2O <=> Cytidine + Orthophosphate (R00511, EC 3.1.3.5). Catalysed by 5'-nucleotidase: QG516_00530, QG516_01565, QG516_06400; 5'/3'-nucleotidase: surE.
- Cytidine => CMP. UTP + Cytidine <=> UDP + CMP (R00516). Catalysed by uridine kinase: QG516_08020.
- CMP <=> CDP. ATP + CMP <=> ADP + CDP (R00512, EC 2.7.4.25). Catalysed by CMP/dCMP kinase: cmk (QG516_19360).
- dCMP => dUMP. dCMP + H2O <=> dUMP + Ammonia (R01663, EC 3.5.4.12). Catalysed by dCMP deaminase: QG516_18680.
- dCMP => Deoxycytidine. dCMP + H2O <=> Deoxycytidine + Orthophosphate (R01664, EC 3.1.3.5). Catalysed by 5'-nucleotidase: QG516_00530, QG516_01565, QG516_06400; 5'/3'-nucleotidase: surE.
- Deoxycytidine => dCMP. ATP + Deoxycytidine <=> ADP + dCMP (R01666, EC 2.7.1.74). Catalysed by deoxyadenosine/deoxycytidine kinase: QG516_07360.
- dCMP <=> dCDP. ATP + dCMP <=> ADP + dCDP (R01665, EC 2.7.4.25). Catalysed by CMP/dCMP kinase: cmk.
- 2'-Deoxy-5-hydroxymethylcytidine-5'-diphosphate => 2'-Deoxy-5-hydroxymethylcytidine-5'-triphosphate. 2'-Deoxy-5-hydroxymethylcytidine-5'-diphosphate + ATP <=> 2'-Deoxy-5-hydroxymethylcytidine-5'-triphosphate + ADP (R00139, EC 2.7.4.6). Catalysed by nucleoside-diphosphate kinase: QG516_17225.
- Deoxycytidine => Deoxyuridine. Deoxycytidine + H2O <=> Deoxyuridine + Ammonia (R02485, EC 3.5.4.5). Catalysed by cytidine deaminase: QG516_10725.
- dCTP => dUTP. dCTP + H2O <=> dUTP + Ammonia (R02325, EC 3.5.4.13). Catalysed by dCTP deaminase: dcd (QG516_16170).
- Cytidine => CMP. GTP + Cytidine <=> GDP + CMP (R00517, EC 2.7.1.48). Catalysed by uridine kinase: QG516_08020.
- Cytidine => CMP. dATP + Cytidine <=> dADP + CMP (R01548). Catalysed by uridine kinase: QG516_08020.
- Cytidine => Uridine. Cytidine + H2O <=> Uridine + Ammonia (R01878, EC 3.5.4.5). Catalysed by cytidine deaminase: QG516_10725.
- Cytidine => CMP. dGTP + Cytidine <=> dGDP + CMP (R02091). Catalysed by uridine kinase: QG516_08020.
- Cytidine => CMP. dCTP + Cytidine <=> dCDP + CMP (R02371). Catalysed by uridine kinase: QG516_08020.
- Cytidine => CMP. dUTP + Cytidine <=> dUDP + CMP (R02372). Catalysed by uridine kinase: QG516_08020.
- 3'-UMP => Uridine. 3'-UMP + H2O <=> Uridine + Orthophosphate (R01877, EC 3.1.3.6). Catalysed by 5'/3'-nucleotidase: surE.
- 3'-CMP => Cytidine. 3'-CMP + H2O <=> Cytidine + Orthophosphate (R02370, EC 3.1.3.6). Catalysed by 5'/3'-nucleotidase: surE.

[Modules complete in this genome]
- Pyrimidine ribonucleotide biosynthesis, UMP => UDP/UTP,CDP/CTP (M00052)
- Deoxyribonucleotide biosynthesis, ADP/GDP/CDP/UDP => dATP/dGTP/dCTP/dUTP (M00053)
